Pathway: Non-homologous end-joining - Chaetura pelagica (chimney swift)
KEGG pathway cpea03450
Organism: Chaetura pelagica (chimney swift) (Eukaryotes > Animals > Birds > other Neoaves)
Genes are placed on KEGG's reference pathway by orthology. The organism may not use every step.
Class: Genetic Information Processing > Replication and repair

Genes:
* XRCC6 (104387587): X-ray repair cross-complementing protein 6 [K10884]
* XRCC5 (104387468): X-ray repair cross-complementing protein 5 [K10885]
* DCLRE1C (104391930): protein artemis [K10887; EC 3.1.-.-]
* PRKDC (104396976): LOW QUALITY PROTEIN: DNA-dependent protein kinase catalytic subunit [K06642; EC 2.7.11.1]
* POLL (104390873): DNA polymerase lambda [K03512; EC 2.7.7.7, 4.2.99.-]
* DNTT (104390843): DNA nucleotidylexotransferase [K00977; EC 2.7.7.31]
* LIG4 (104388985): DNA ligase 4 [K10777; EC 6.5.1.1]
* XRCC4 (104398304): DNA repair protein XRCC4 [K10886]
* NHEJ1 (104387336): non-homologous end-joining factor 1 [K10980]
* RAD50 (104391870): DNA repair protein RAD50 [K10866; EC 3.6.-.-]
* MRE11 (104390048): double-strand break repair protein MRE11A [K10865]
* FEN1 (104394814): flap endonuclease 1 [K04799; EC 3.1.-.-]
